AGORA2 Intestinimonas butyriciproducens SRB 521 5 I: Glycine, serine, alanine, and threonine metabolism
Organism: Intestinimonas butyriciproducens SRB 521 5 I
15 reactions and 19 genes.
Reactions are grouped by the subsystem they have in other AGORA2 strains.

1. aspartate kinase, irreversible
   L-aspartate + ATP -> 4-Phospho-L-aspartate + ADP  (cytoplasm)
   Genes: Intestinimonas_butyriciproducens_SRB_521_5_I__.RAST.CDS.2166

2. aspartate-semialdehyde dehydrogenase, EC 1.2.1.11
   L-Aspartate 4-semialdehyde + Nicotinamide adenine dinucleotide phosphate + hydrogenphosphate <-> 4-Phospho-L-aspartate + proton + Nicotinamide adenine dinucleotide phosphate - reduced  (cytoplasm)
   Genes: Intestinimonas_butyriciproducens_SRB_521_5_I__.RAST.CDS.1717

3. homoserine dehydrogenase (NADH), EC 1.1.1.3
   L-homoserine + Nicotinamide adenine dinucleotide <-> L-Aspartate 4-semialdehyde + proton + Nicotinamide adenine dinucleotide - reduced  (cytoplasm)
   Genes: Intestinimonas_butyriciproducens_SRB_521_5_I__.RAST.CDS.2167

4. homoserine dehydrogenase (NADPH), EC 1.1.1.3
   L-homoserine + Nicotinamide adenine dinucleotide phosphate <-> L-Aspartate 4-semialdehyde + proton + Nicotinamide adenine dinucleotide phosphate - reduced  (cytoplasm)
   Genes: Intestinimonas_butyriciproducens_SRB_521_5_I__.RAST.CDS.2167

5. homoserine kinase, EC 2.7.1.39
   ATP + L-homoserine -> ADP + proton + O-phosphonato-L-homoserine(2-)  (cytoplasm)
   Genes: Intestinimonas_butyriciproducens_SRB_521_5_I__.RAST.CDS.2375

6. Threonine Synthase, EC 4.2.3.1
   Water + O-phosphonato-L-homoserine(2-) -> hydrogenphosphate + L-threonine  (cytoplasm)
   Genes: Intestinimonas_butyriciproducens_SRB_521_5_I__.RAST.CDS.1828 or Intestinimonas_butyriciproducens_SRB_521_5_I__.RAST.CDS.3325

7. Threonine Aldolase, EC 4.1.2.5
   L-threonine <-> Acetaldehyde + Glycine  (cytoplasm)
   Genes: Intestinimonas_butyriciproducens_SRB_521_5_I__.RAST.CDS.2286

8. glycine-cleavage complex, EC 1.4.4.2
   Glycine + proton + Lipoylprotein -> S-Aminomethyldihydrolipoylprotein + Carbon dioxide  (cytoplasm)
   Genes: Intestinimonas_butyriciproducens_SRB_521_5_I__.RAST.CDS.2222 or Intestinimonas_butyriciproducens_SRB_521_5_I__.RAST.CDS.2223

9. glycine cleavage complex, EC 2.1.2.10
   S-Aminomethyldihydrolipoylprotein + 5,6,7,8-Tetrahydrofolate -> Dihydrolipolprotein + 5,10-Methylenetetrahydrofolate + Ammonium  (cytoplasm)
   Genes: Intestinimonas_butyriciproducens_SRB_521_5_I__.RAST.CDS.2225 and Intestinimonas_butyriciproducens_SRB_521_5_I__.RAST.CDS.2224

10. glycine-cleavage complex, EC 1.8.1.4
   Dihydrolipolprotein + Nicotinamide adenine dinucleotide -> proton + Lipoylprotein + Nicotinamide adenine dinucleotide - reduced  (cytoplasm)
   Genes: Intestinimonas_butyriciproducens_SRB_521_5_I__.RAST.CDS.2219 or (unknown gene and Intestinimonas_butyriciproducens_SRB_521_5_I__.RAST.CDS.2224) or (Intestinimonas_butyriciproducens_SRB_521_5_I__.RAST.CDS.2222 and Intestinimonas_butyriciproducens_SRB_521_5_I__.RAST.CDS.2224 and Intestinimonas_butyriciproducens_SRB_521_5_I__.RAST.CDS.2223)

11. Glycine Hydroxymethyltransferase, Reversible, EC 2.1.2.1
   L-serine + 5,6,7,8-Tetrahydrofolate <-> Glycine + Water + 5,10-Methylenetetrahydrofolate  (cytoplasm)
   Genes: Intestinimonas_butyriciproducens_SRB_521_5_I__.RAST.CDS.1359

12. L-Threonine Deaminase, EC 4.3.1.19
   L-threonine -> 2-Oxobutanoate + Ammonium  (cytoplasm)
   Genes: Intestinimonas_butyriciproducens_SRB_521_5_I__.RAST.CDS.738

13. 3-Phospho-D-glycerateNAD+ 2-oxidoreductase, EC 1.1.1.95
   3-Phospho-D-glycerate + Nicotinamide adenine dinucleotide <-> 3-phosphonatooxypyruvate(3-) + proton + Nicotinamide adenine dinucleotide - reduced  (cytoplasm)
   Genes: Intestinimonas_butyriciproducens_SRB_521_5_I__.RAST.CDS.2606 or Intestinimonas_butyriciproducens_SRB_521_5_I__.RAST.CDS.285 or Intestinimonas_butyriciproducens_SRB_521_5_I__.RAST.CDS.2283

14. Phosphoserine Transaminase, EC 2.6.1.52
   3-phosphonatooxypyruvate(3-) + L-glutamate -> 2-Oxoglutarate + O-Phospho-L-serine  (cytoplasm)
   Genes: Intestinimonas_butyriciproducens_SRB_521_5_I__.RAST.CDS.286

15. Phosphoserine Phosphatase (L-Serine), EC 3.1.3.3
   Water + O-Phospho-L-serine -> hydrogenphosphate + L-serine  (cytoplasm)
   Genes: Intestinimonas_butyriciproducens_SRB_521_5_I__.RAST.CDS.2375 or Intestinimonas_butyriciproducens_SRB_521_5_I__.RAST.CDS.2833

Genes: Intestinimonas_butyriciproducens_SRB_521_5_I__.RAST.CDS.1717, Intestinimonas_butyriciproducens_SRB_521_5_I__.RAST.CDS.2166, Intestinimonas_butyriciproducens_SRB_521_5_I__.RAST.CDS.2222, Intestinimonas_butyriciproducens_SRB_521_5_I__.RAST.CDS.2223, Intestinimonas_butyriciproducens_SRB_521_5_I__.RAST.CDS.2225, Intestinimonas_butyriciproducens_SRB_521_5_I__.RAST.CDS.2224, Intestinimonas_butyriciproducens_SRB_521_5_I__.RAST.CDS.2219, Intestinimonas_butyriciproducens_SRB_521_5_I__.RAST.CDS.1359, Intestinimonas_butyriciproducens_SRB_521_5_I__.RAST.CDS.2167, Intestinimonas_butyriciproducens_SRB_521_5_I__.RAST.CDS.2375, Intestinimonas_butyriciproducens_SRB_521_5_I__.RAST.CDS.2606, Intestinimonas_butyriciproducens_SRB_521_5_I__.RAST.CDS.285, Intestinimonas_butyriciproducens_SRB_521_5_I__.RAST.CDS.2283, Intestinimonas_butyriciproducens_SRB_521_5_I__.RAST.CDS.286, Intestinimonas_butyriciproducens_SRB_521_5_I__.RAST.CDS.2833, Intestinimonas_butyriciproducens_SRB_521_5_I__.RAST.CDS.2286, Intestinimonas_butyriciproducens_SRB_521_5_I__.RAST.CDS.738, Intestinimonas_butyriciproducens_SRB_521_5_I__.RAST.CDS.1828, Intestinimonas_butyriciproducens_SRB_521_5_I__.RAST.CDS.3325